Glycerophospholipid metabolism in Nonomuraea montanisoli

Class: Membrane lipid metabolism. Proteins placed by automatic annotation (unreviewed entries).

Member: glycerol-3-phosphate dehydrogenase [NAD(P)(+)] (EC 1.1.1.94); glycerol-3-phosphate dehydrogenase (NAD(+)) (EC 1.1.1.8). Genes: gpsA (HTZ77_26170, A0A7Y6M5Q2)
  sn-glycerol 3-phosphate + NAD(+) = dihydroxyacetone phosphate + NADH + H(+) [RHEA:11092]
  sn-glycerol 3-phosphate + NADP(+) = dihydroxyacetone phosphate + NADPH + H(+) [RHEA:11096]
